EMBL GEMs Vibrio tasmaniensis LGP32: 4 hydroxyphenylacetate catabolism
Organism: Vibrio tasmaniensis LGP32
5 reactions and 3 genes.
The model file names no subsystems; reactions are grouped by the subsystem or pathway that their identifiers have in BiGG, VMH, KEGG or MetaCyc, so a group may be only a fragment of its pathway.

1. 4 hydroxyphenylacetate 3 monooxygenase FADH2 (4HOXPACMOF), EC 1.14.14.9
   FADH2 + O2 + 4-Hydroxyphenylacetate -> FAD + H2O + 3-4-Dihydroxyphenylacetate  (cytosol)
   Genes: WP_012600945.1

2. 3 4 dihydroxyphenylacetate 2 3 dioxygenase (DHPDO), EC 1.13.11.15
   O2 + 3-4-Dihydroxyphenylacetate -> H+ + 2-Hydroxy-5-carboxymethylmuconate-Semialdehyde  (cytosol)

3. 4 carboxy 2 hydroxymuconate 6 semialdehyde dehydrogenase (CMCMSAD), EC 1.2.1.60
   H2O + NAD+ + 2-Hydroxy-5-carboxymethylmuconate-Semialdehyde -> 2 H+ + NADH + 5-Carboxymethyl-2-hydroxymuconate  (cytosol)

4. 5 carboxymethyl 2 hydroxymuconate delta isomerase (CMHMI), EC 5.3.3.10
   5-Carboxymethyl-2-hydroxymuconate -> 5-Carboxy-2-oxohept-3-enedioate  (cytosol)
   Genes: OCV30_RS14375

5. 5 carboxy 2 oxohept 3 enedioate decarboxylation (OPTCCL)
   H+ + 5-Carboxy-2-oxohept-3-enedioate -> CO2 + 2-Hydroxyhepta-2-4-dienedioate  (cytosol)
   Genes: WP_041473051.1

Genes: WP_012600945.1, OCV30_RS14375, WP_041473051.1